(R)-pantothenate biosynthesis in Hoylesella pleuritidis F0068

Class: Cofactor biosynthesis. Proteins placed by automatic annotation (unreviewed entries).

Sub-pathway: (R)-pantoate from 3-methyl-2-oxobutanoate
Step 1 of 2: 3-methyl-2-oxobutanoate hydroxymethyltransferase (EC 2.1.2.11). Genes: panB (HMPREF1218_1449, U2KWF4)
  (6R)-5,10-methylene-5,6,7,8-tetrahydrofolate + 3-methyl-2-oxobutanoate + H2O = 2-dehydropantoate + (6S)-5,6,7,8-tetrahydrofolate [RHEA:11824]

Sub-pathway: beta-alanine from L-aspartate
Step 1 of 1: aspartate 1-decarboxylase (EC 4.1.1.11). Genes: panD (HMPREF1218_2074, U2MPN5)
  L-aspartate + H(+) = beta-alanine + CO2 [RHEA:19497]

Sub-pathway: (R)-pantothenate from (R)-pantoate and beta-alanine
Step 1 of 1: pantoate--beta-alanine ligase (AMP-forming) (EC 6.3.2.1). Genes: panC (HMPREF1218_2075, U2L9T5)
  (R)-pantoate + beta-alanine + ATP = (R)-pantothenate + AMP + diphosphate + H(+) [RHEA:10912]
